Photosynthesis > photophosphorylation > photosystem II > PS-II complex
Erigeron canadensis, MapMan bin assignment (PLAZA 5.0)

Identifier: 1.1.1.2
Parent bin: Photosynthesis > photophosphorylation > photosystem II
Child terms with annotated genes: Photosynthesis > photophosphorylation > photosystem II > PS-II complex > reaction center complex (3); Photosynthesis > photophosphorylation > photosystem II > PS-II complex > component PsbTn (1); Photosynthesis > photophosphorylation > photosystem II > PS-II complex > component PsbW (2); Photosynthesis > photophosphorylation > photosystem II > PS-II complex > component PsbX (1); Photosynthesis > photophosphorylation > photosystem II > PS-II complex > component PsbY (1); Photosynthesis > photophosphorylation > photosystem II > PS-II complex > oxygen-evolving center (OEC) extrinsic components (5); Photosynthesis > photophosphorylation > photosystem II > PS-II complex > component PsbR (1)

Photosynthesis > photophosphorylation > photosystem II > PS-II complex > reaction center complex (3):
- ECA054G0006
- ECA074G0003
- ECA169G0001

Photosynthesis > photophosphorylation > photosystem II > PS-II complex > component PsbTn (1):
ECA233G4176

Photosynthesis > photophosphorylation > photosystem II > PS-II complex > component PsbW (2):
- ECA247G0513
- ECA248G3440

Photosynthesis > photophosphorylation > photosystem II > PS-II complex > component PsbX (1):
ECA240G1904

Photosynthesis > photophosphorylation > photosystem II > PS-II complex > component PsbY (1):
- ECA246G5237

Photosynthesis > photophosphorylation > photosystem II > PS-II complex > oxygen-evolving center (OEC) extrinsic components (5):
ECA232G2953, ECA234G0286, ECA238G1538, ECA246G2888, ECA248G1673

Photosynthesis > photophosphorylation > photosystem II > PS-II complex > component PsbR (1):
ECA236G0888
